UDP-alpha-D-glucuronate biosynthesis in Bifidobacterium aerophilum

Class: Nucleotide-sugar biosynthesis. Proteins placed by automatic annotation (unreviewed entries).

Sub-pathway: UDP-alpha-D-glucuronate from UDP-alpha-D-glucose
Step 1 of 1: UDP-glucose 6-dehydrogenase (EC 1.1.1.22). Genes: GFD25_09370 (A0A6N9Z641), GFD25_08220 (A0A6N9Z697)
  UDP-alpha-D-glucose + 2 NAD(+) + H2O = UDP-alpha-D-glucuronate + 2 NADH + 3 H(+) [RHEA:23596]
